Synthesis and degradation of ketone bodies in Paraburkholderia fungorum
Subsystem of Paraburkholderia_fungorum_MAG_01_testmultiplegenomes (TheMEMOLab/SalmonMicrobialGenomeAtlas_SMGA), a genome-scale metabolic model of Paraburkholderia fungorum. It holds 3 reactions and 4 genes.
The model file names no subsystems; reactions are grouped by the subsystem or pathway that their identifiers have in BiGG, VMH, KEGG or MetaCyc, so a group may be only a fragment of its pathway.

- Hydroxymethylglutaryl CoA <=> Acetyl-CoA + Acetoacetate in the cytosol. S 3 hydroxy 3 methylglutaryl CoA acetoacetate lyase acetyl CoA forming (EC 4.1.3.4), encoded by Paraburkholderia_fungorum_MAG_01__testmultiplegenomes.RAST.CDS.11.
- Succinyl-CoA + Acetoacetate <=> Acetoacetyl-CoA + Succinate in the cytosol. succinyl CoA acetoacetate CoA transferase (EC 2.8.3.5), encoded by Paraburkholderia_fungorum_MAG_01__testmultiplegenomes.RAST.CDS.149 or Paraburkholderia_fungorum_MAG_01__testmultiplegenomes.RAST.CDS.150.
- NAD+ + (R)-3-Hydroxybutanoate <=> H+ + NADH + Acetoacetate in the cytosol. 3 Hydroxybutanoate NAD plus oxidoreductase (EC 1.1.1.30), encoded by Paraburkholderia_fungorum_MAG_01__testmultiplegenomes.RAST.CDS.154.